One subsystem of AGORA2 Tatumella ptyseos ATCC 33301, a genome-scale metabolic model of Tatumella ptyseos ATCC 33301, version 2.01: 9 reactions and 8 genes.

1. Ferrochelatase, Cytosol
   Fe2+ + Protoporphyrin → 2 proton + Protoheme  (cytosol)
   Genes: g.206562.CDS.2219

2. Heme O synthase, EC 2.5.1.-
   Farnesyl diphosphate + Water + Protoheme → Heme O + Diphosphate  (cytosol)
   Genes: g.206562.CDS.536

3. glutamate-1-semialdehyde aminotransferase, EC 5.4.3.8
   L-Glutamate 1-semialdehyde ⇌ 5-Amino-4-oxopentanoate  (cytosol)
   Genes: g.206562.CDS.1074

4. Porphobilinogen Synthase, EC 4.2.1.24
   2 5-Amino-4-oxopentanoate → 2 Water + proton + Porphobilinogen  (cytosol)
   Genes: g.206562.CDS.2858

5. Hydroxymethylbilane Synthase, EC 2.5.1.61, 4.3.1.8
   Water + 4 Porphobilinogen → Hydroxymethylbilane + 4 Ammonium  (cytosol)
   Genes: g.206562.CDS.3253

6. Uroporphyrinogen-Iii Synthase, EC 4.2.1.75
   Hydroxymethylbilane → Water + Uroporphyrinogen III  (cytosol)
   Genes: g.206562.CDS.3125

7. Uroporphyrinogen Decarboxylase (Uroporphyrinogen Iii), EC 4.1.1.37
   4 proton + Uroporphyrinogen III → 4 Carbon dioxide + Coproporphyrinogen III  (cytosol)
   Genes: g.206562.CDS.2350

8. Coproporphyrinogen Oxidase (O2 Required), EC 1.3.3.3
   Coproporphyrinogen III + 2 proton + O2 → 2 Carbon dioxide + 2 Water + Protoporphyrinogen IX  (cytosol)
   Genes: g.206562.CDS.2131

9. uroporphyrinogen decarboxylase (uroporphyrinogen I), EC 4.1.1.37
   UroporphyrinogenI + 4 proton → 4 Carbon dioxide + Coproporphyrinogen I  (cytosol)
   Genes: g.206562.CDS.2350

Subsystem: Heme synthesis